UDP-alpha-D-glucuronate biosynthesis in Sphingomonas xinjiangensis

Class: Nucleotide-sugar biosynthesis. Proteins placed by automatic annotation (unreviewed entries).

Sub-pathway: UDP-alpha-D-glucuronate from UDP-alpha-D-glucose
Step 1 of 1: UDP-glucose 6-dehydrogenase (EC 1.1.1.22). Genes: FHT02_001758 (A0A840YB14), FHT02_001153 (A0A840YP99), FHT02_004148 (A0A840YTB8)
  UDP-alpha-D-glucose + 2 NAD(+) + H2O = UDP-alpha-D-glucuronate + 2 NADH + 3 H(+) [RHEA:23596]
